Nucleotide metabolism > deoxynucleotides > salvage pathway > thymidine kinase (TK1)
Magnolia biondii, MapMan bin assignment (PLAZA 5.0)

Identifier: 6.3.2.1
Parent bin: Nucleotide metabolism > deoxynucleotides > salvage pathway

Genes assigned to this bin (1):
- MBI16_g11549_MAGBIO
